Anthocyanin biosynthesis - Magnolia sinica
KEGG pathway msin00942
Organism: Magnolia sinica (Eukaryotes > Plants > other Core angiosperms > Magnolia family)
Genes are placed on KEGG's reference pathway by orthology. The organism may not use every step.
Class: Metabolism > Biosynthesis of other secondary metabolites

Reactions
- Pelargonidin => Pelargonidin 3-O-glucoside. Pelargonidin + UDP-glucose <=> Pelargonidin 3-O-glucoside + UDP (R06534, EC 2.4.1.115). Catalysed by anthocyanidin 3-O-glucosyltransferase: 131256332.
- Cyanidin => Cyanidin 3-O-glucoside. Cyanidin + UDP-glucose <=> Cyanidin 3-O-glucoside + UDP (R06535, EC 2.4.1.115). Catalysed by anthocyanidin 3-O-glucosyltransferase: 131256332.
- Delphinidin => Delphinidin 3-O-glucoside. Delphinidin + UDP-glucose <=> Delphinidin 3-O-glucoside + UDP (R06536, EC 2.4.1.115). Catalysed by anthocyanidin 3-O-glucosyltransferase: 131256332.
